Organism: Dibothriocephalus latus. Proteins placed by automatic annotation (unreviewed entries).

Other members. Genes: DILT_LOCUS4353 (A0A3P6U5B3)

Pathway: protein lipoylation via exogenous pathway (protein modification) in Dibothriocephalus latus.
